Thiamine metabolism - Sandaracinus amylolyticus
KEGG pathway samy00730
Organism: Sandaracinus amylolyticus (Prokaryotes > Bacteria > Myxococcota > Sandaracinus)
Genes are placed on KEGG's reference pathway by orthology. The organism may not use every step.
Class: Metabolism > Metabolism of cofactors and vitamins

Thiamine biosynthesis, prokaryotes, AIR (+ DXP/glycine) => TMP/TPP (module M00895, partly present)
Step 1: Sulfur-carrier protein => Adenylyl-[sulfur-carrier protein]. Reaction R07459. No gene is listed for this step.
Step 2: Adenylyl-[sulfur-carrier protein] => Thiocarboxy-[sulfur-carrier protein]. Reaction R07461. No gene is listed for this step.
Step 3: New starting compound: Glycine => Iminoglycine. Glycine + Oxygen <=> Iminoglycine + Hydrogen peroxide (R07463, EC 1.4.3.19). Catalysed by glycine oxidase: DB32_005624.
Step 4: 1-Deoxy-D-xylulose 5-phosphate + Iminoglycine + Thiocarboxy-[sulfur-carrier protein] => 2-[(2R,5Z)-2-Carboxy-4-methylthiazol-5(2H)-ylidene]ethyl phosphate. 1-Deoxy-D-xylulose 5-phosphate + Iminoglycine + Thiocarboxy-[sulfur-carrier protein] <=> 2-[(2R,5Z)-2-Carboxy-4-methylthiazol-5(2H)-ylidene]ethyl phosphate + Sulfur-carrier protein + 2 H2O (R10247, EC 2.8.1.10). Catalysed by thiazole synthase: DB32_002956.
Step 5: 2-[(2R,5Z)-2-Carboxy-4-methylthiazol-5(2H)-ylidene]ethyl phosphate => 2-(2-Carboxy-4-methylthiazol-5-yl)ethyl phosphate. Reaction R09977. No gene is listed for this step.
Step 6: New starting compound: Aminoimidazole ribotide => 4-Amino-2-methyl-5-(phosphooxymethyl)pyrimidine. Aminoimidazole ribotide + S-Adenosyl-L-methionine <=> 4-Amino-2-methyl-5-(phosphooxymethyl)pyrimidine + 5'-Deoxyadenosine + L-Methionine + Formate + CO (R03472, EC 4.1.99.17). Catalysed by phosphomethylpyrimidine synthase: DB32_007451.
Step 7: 4-Amino-2-methyl-5-(phosphooxymethyl)pyrimidine => 4-Amino-5-hydroxymethyl-2-methylpyrimidine diphosphate. ATP + 4-Amino-2-methyl-5-(phosphooxymethyl)pyrimidine <=> ADP + 4-Amino-5-hydroxymethyl-2-methylpyrimidine diphosphate (R04509, EC 2.7.4.7). Catalysed by hydroxymethylpyrimidine/phosphomethylpyrimidine kinase: DB32_003781.
Step 8: 4-Amino-5-hydroxymethyl-2-methylpyrimidine diphosphate + 2-(2-Carboxy-4-methylthiazol-5-yl)ethyl phosphate => Thiamin monophosphate. 4-Amino-5-hydroxymethyl-2-methylpyrimidine diphosphate + 2-(2-Carboxy-4-methylthiazol-5-yl)ethyl phosphate <=> Thiamin monophosphate + Diphosphate + CO2 (R10712, EC 2.5.1.3). Catalysed by thiamine-phosphate pyrophosphorylase: DB32_002954, DB32_008496.
Step 9: Thiamin monophosphate => Thiamin diphosphate. ATP + Thiamin monophosphate <=> ADP + Thiamin diphosphate (R00617, EC 2.7.4.16). Catalysed by thiamine-monophosphate kinase: DB32_004437.

Thiamine salvage pathway, HMP/HET => TMP (module M00899, partly present)
Step 1: 5-(2-Hydroxyethyl)-4-methylthiazole => 4-Methyl-5-(2-phosphooxyethyl)thiazole. Reaction R04448. No gene is listed for this step.
Step 2: New starting compound: 4-Amino-5-hydroxymethyl-2-methylpyrimidine => 4-Amino-2-methyl-5-(phosphooxymethyl)pyrimidine. ATP + 4-Amino-5-hydroxymethyl-2-methylpyrimidine <=> ADP + 4-Amino-2-methyl-5-(phosphooxymethyl)pyrimidine (R03471, EC 2.7.1.49). Catalysed by hydroxymethylpyrimidine/phosphomethylpyrimidine kinase: DB32_003781.
Step 3: 4-Amino-2-methyl-5-(phosphooxymethyl)pyrimidine => 4-Amino-5-hydroxymethyl-2-methylpyrimidine diphosphate. Reaction R04509 (DB32_003781), as in step 7 of module M00895.
Step 4: 4-Amino-5-hydroxymethyl-2-methylpyrimidine diphosphate + 4-Methyl-5-(2-phosphooxyethyl)thiazole => Thiamin monophosphate. 4-Amino-5-hydroxymethyl-2-methylpyrimidine diphosphate + 4-Methyl-5-(2-phosphooxyethyl)thiazole <=> Diphosphate + Thiamin monophosphate (R03223, EC 2.5.1.3). Catalysed by thiamine-phosphate pyrophosphorylase: DB32_002954, DB32_008496.

Further reactions
  Thiamin monophosphate => Thiamine. Thiamin monophosphate + H2O <=> Thiamine + Orthophosphate (R02135, EC 3.1.3.100). Catalysed by ribosome biogenesis GTPase / thiamine phosphate phosphatase: DB32_008931.
  Thiamin diphosphate => Thiamin monophosphate. Thiamin diphosphate + H2O <=> Thiamin monophosphate + Orthophosphate (R00615, EC 3.6.1.-). Catalysed by ribosome biogenesis GTPase / thiamine phosphate phosphatase: DB32_008931.
  Thiamin diphosphate => Thiamin triphosphate. Thiamin diphosphate + ADP <=> Thiamin triphosphate + AMP (R11319, EC 2.7.4.3). Catalysed by adenylate kinase: DB32_007771.
  [Enzyme]-cysteine + L-Cysteine => [Enzyme]-S-sulfanylcysteine. [Enzyme]-cysteine + L-Cysteine <=> [Enzyme]-S-sulfanylcysteine + L-Alanine (R07460, EC 2.8.1.7). Catalysed by cysteine desulfurase: DB32_004093, DB32_004711.
